A KEGG organism pathway
Organism: Ereboglobus luteus (Prokaryotes > Bacteria > Verrucomicrobiota > Ereboglobus)
Genes are placed on KEGG's reference pathway by orthology. The organism may not use every step.

Reactions:
* Phenylpyruvate <=> L-Phenylalanine. L-Phenylalanine + 2-Oxoglutarate <=> Phenylpyruvate + L-Glutamate (R00694, EC 2.6.1.1, 2.6.1.9). Catalysed by aspartate aminotransferase: CKA38_14780; histidinol-phosphate aminotransferase: CKA38_02085, hisC (CKA38_08625).

This pathway is Phenylalanine metabolism - Ereboglobus luteus.
KEGG pathway elut00360
Class: Metabolism > Amino acid metabolism
